A KEGG organism pathway
Organism: Pseudomonas simiae PCL1751 (Prokaryotes > Bacteria > other Gammaproteobacteria > Pseudomonas)
Genes are placed on KEGG's reference pathway by orthology. The organism may not use every step.

## Reaction sequence 1
Step 1: Pimeloyl-[acyl-carrier protein] => 8-Amino-7-oxononanoate. Pimeloyl-[acyl-carrier protein] + L-Alanine <=> 8-Amino-7-oxononanoate + Acyl-carrier protein + CO2 (R10124, EC 2.3.1.47). Catalysed by 8-amino-7-oxononanoate synthase: bioF (PF1751_v1c50410).
Step 2: New starting compound: Pimeloyl-CoA => 8-Amino-7-oxononanoate. Pimeloyl-CoA + L-Alanine <=> 8-Amino-7-oxononanoate + CoA + CO2 (R03210, EC 2.3.1.47). Catalysed by 8-amino-7-oxononanoate synthase: bioF.
Step 3: 8-Amino-7-oxononanoate => 7,8-Diaminononanoate. S-Adenosyl-L-methionine + 8-Amino-7-oxononanoate <=> S-Adenosyl-4-methylthio-2-oxobutanoate + 7,8-Diaminononanoate (R03231, EC 2.6.1.62). Catalysed by adenosylmethionine---8-amino-7-oxononanoate aminotransferase: bioA (PF1751_v1c51490).
Step 4: 7,8-Diaminononanoate => Dethiobiotin. ATP + 7,8-Diaminononanoate + CO2 <=> ADP + Orthophosphate + Dethiobiotin (R03182, EC 6.3.3.3). Catalysed by dethiobiotin synthetase: bioD (PF1751_v1c50380).
Step 5: Dethiobiotin => Biotin. Dethiobiotin + Sulfur donor + 2 S-Adenosyl-L-methionine + 2 e- + 2 H+ <=> Biotin + 2 L-Methionine + 2 5'-Deoxyadenosine (R01078, EC 2.8.1.6). Catalysed by biotin synthase: bioB (PF1751_v1c50420).

## Reaction sequence 2 (genes listed for only part of it)
Step 1: Malonyl-[acyl-carrier protein] => Malonyl-[acp] methyl ester. S-Adenosyl-L-methionine + Malonyl-[acyl-carrier protein] <=> S-Adenosyl-L-homocysteine + Malonyl-[acp] methyl ester (R09543, EC 2.1.1.197). Catalysed by malonyl-CoA O-methyltransferase: bioC (PF1751_v1c50390).
Step 2: Malonyl-[acp] methyl ester => 3-Ketoglutaryl-[acp] methyl ester. Malonyl-[acp] methyl ester + Malonyl-[acyl-carrier protein] <=> 3-Ketoglutaryl-[acp] methyl ester + CO2 + Acyl-carrier protein (R10115, EC 2.3.1.179, 2.3.1.41). Catalysed by 3-oxoacyl-[acyl-carrier-protein] synthase I: fabF (PF1751_v1c04000), fabB (PF1751_v1c17820); 3-oxoacyl-[acyl-carrier-protein] synthase II: fabF (PF1751_v1c03970), PF1751_v1c26630, PF1751_v1c42110.
Step 3: 3-Ketoglutaryl-[acp] methyl ester => 3-Hydroxyglutaryl-[acp] methyl ester. 3-Ketoglutaryl-[acp] methyl ester + NADPH + H+ <=> 3-Hydroxyglutaryl-[acp] methyl ester + NADP+ (R10116, EC 1.1.1.100). Catalysed by 3-oxoacyl-[acyl-carrier protein] reductase: fabG (PF1751_v1c03980), PF1751_v1c06150, PF1751_v1c10330, PF1751_v1c10340, PF1751_v1c19140, fabG (PF1751_v1c29580), PF1751_v1c34910, fabG (PF1751_v1c41530), fabG (PF1751_v1c42130).
Step 4: 3-Hydroxyglutaryl-[acp] methyl ester => Enoylglutaryl-[acp] methyl ester. 3-Hydroxyglutaryl-[acp] methyl ester <=> Enoylglutaryl-[acp] methyl ester + H2O (R10117, EC 4.2.1.59). Catalysed by 3-hydroxyacyl-[acyl-carrier-protein] dehydratase: fabZ (PF1751_v1c12280).
Step 5: Enoylglutaryl-[acp] methyl ester => Glutaryl-[acp] methyl ester. Reaction R10118. No gene is listed for this step.
Step 6: Glutaryl-[acp] methyl ester => 3-Ketopimeloyl-[acp] methyl ester. Glutaryl-[acp] methyl ester + Malonyl-[acyl-carrier protein] <=> 3-Ketopimeloyl-[acp] methyl ester + CO2 + Acyl-carrier protein (R10119, EC 2.3.1.179, 2.3.1.41). Catalysed by 3-oxoacyl-[acyl-carrier-protein] synthase I: fabF, fabB; 3-oxoacyl-[acyl-carrier-protein] synthase II: fabF, PF1751_v1c26630, PF1751_v1c42110.
Step 7: 3-Ketopimeloyl-[acp] methyl ester => 3-Hydroxypimeloyl-[acp] methyl ester. 3-Ketopimeloyl-[acp] methyl ester + NADPH + H+ <=> 3-Hydroxypimeloyl-[acp] methyl ester + NADP+ (R10120, EC 1.1.1.100). Catalysed by 3-oxoacyl-[acyl-carrier protein] reductase: fabG, PF1751_v1c06150, PF1751_v1c10330, PF1751_v1c10340, PF1751_v1c19140, PF1751_v1c34910.
Step 8: 3-Hydroxypimeloyl-[acp] methyl ester => Enoylpimeloyl-[acp] methyl ester. 3-Hydroxypimeloyl-[acp] methyl ester <=> Enoylpimeloyl-[acp] methyl ester + H2O (R10121, EC 4.2.1.59). Catalysed by 3-hydroxyacyl-[acyl-carrier-protein] dehydratase: fabZ.
Step 9: Enoylpimeloyl-[acp] methyl ester => Pimeloyl-[acyl-carrier protein] methyl ester. Reaction R10122. No gene is listed for this step.
Step 10: Pimeloyl-[acyl-carrier protein] methyl ester => Pimeloyl-[acyl-carrier protein]. Pimeloyl-[acyl-carrier protein] methyl ester + H2O <=> Pimeloyl-[acyl-carrier protein] + Methanol (R09725, EC 3.1.1.85). Catalysed by pimeloyl-[acyl-carrier protein] methyl ester esterase: bioH (PF1751_v1c50400).

## Further reactions
8-Amino-7-(carboxyamino)nonanoate => Dethiobiotin. 8-Amino-7-(carboxyamino)nonanoate + ATP <=> Dethiobiotin + ADP + Orthophosphate (R12934, EC 6.3.3.3). Catalysed by dethiobiotin synthetase: bioD.
Biotin => Biotinyl-5'-AMP. ATP + Biotin <=> Diphosphate + Biotinyl-5'-AMP (R01074, EC 6.3.4.15). Catalysed by BirA family transcriptional regulator, biotin operon repressor / biotin---[acetyl-CoA-carboxylase] ligase: birA (PF1751_v1c49670).
Biotinyl-5'-AMP => Holo-[carboxylase]. Biotinyl-5'-AMP + Apo-[carboxylase] <=> AMP + Holo-[carboxylase] (R05145, EC 6.3.4.15). Catalysed by BirA family transcriptional regulator, biotin operon repressor / biotin---[acetyl-CoA-carboxylase] ligase: birA.

The pathway described above: Biotin metabolism - Pseudomonas simiae PCL1751
KEGG pathway pfw00780
Class: Metabolism > Metabolism of cofactors and vitamins

## Modules complete in this genome
Biotin biosynthesis, pimeloyl-ACP/CoA => biotin (M00123)
